Pathway: C5-Branched dibasic acid metabolism - Gemmata obscuriglobus
KEGG pathway gog00660
Organism: Gemmata obscuriglobus (Prokaryotes > Bacteria > Planctomycetota > Gemmata)
Derived from the reference map by orthology, which does not show that the pathway is active here.
Class: Metabolism > Carbohydrate metabolism

Reactions:
  (R)-2-Methylmalate <=> 2-Methylmaleate. (R)-2-Methylmalate <=> 2-Methylmaleate + H2O (R03896, EC 4.2.1.35). Catalysed by 3-isopropylmalate/(R)-2-methylmalate dehydratase large subunit: C1280_31170; 3-isopropylmalate/(R)-2-methylmalate dehydratase small subunit: C1280_02350.
  2-Methylmaleate <=> D-erythro-3-Methylmalate. 2-Methylmaleate + H2O <=> D-erythro-3-Methylmalate (R03898, EC 4.2.1.35). Catalysed by 3-isopropylmalate/(R)-2-methylmalate dehydratase large subunit: C1280_31170; 3-isopropylmalate/(R)-2-methylmalate dehydratase small subunit: C1280_02350.
  Pyruvate => (S)-2-Acetolactate. (S)-2-Acetolactate + CO2 <=> 2 Pyruvate (R00226, EC 2.2.1.6). Catalysed by acetolactate synthase I/II/III large subunit: ilvB (C1280_00995), C1280_28200; acetolactate synthase I/III small subunit: C1280_31560.
  Itaconate <=> Itaconyl-CoA. ATP + Itaconate + CoA <=> ADP + Orthophosphate + Itaconyl-CoA (R02404, EC 6.2.1.5). Catalysed by succinyl-CoA synthetase alpha subunit: C1280_27990; succinyl-CoA synthetase beta subunit: C1280_27980.
